GMP biosynthesis in Nicotiana attenuata

Class: Purine metabolism. Proteins placed by automatic annotation (unreviewed entries).

Sub-pathway: GMP from XMP (L-Gln route)
Step 1 of 1: GMP synthase (glutamine-hydrolyzing) (EC 6.3.5.2). Genes: A4A49_39238 (A0A1J6JI19)
  XMP + L-glutamine + ATP + H2O = GMP + L-glutamate + AMP + diphosphate + 2 H(+) [RHEA:11680]
